One subsystem of Path2Models BMID000000140797, a genome-scale metabolic model of Brucella canis (strain ATCC 23365 / NCTC 10854): 11 reactions and 5 genes.
The model assigns no subsystems; reactions are grouped by the KEGG pathway of their KEGG reaction, so a group may be only a fragment of its pathway. Arrows are two-way because the pipeline did not curate directions.

1. ATP:D-glucose 6-phosphotransferase, EC 2.7.1.1, 2.7.1.2
   H(+) + beta-D-glucose 6-phosphate(2-) + ADP ⇌ ATP + D-glucopyranose  (intracellular)
   Genes: BCAN_RS14980

2. FMNH2:NAD+ oxidoreductase, EC 1.5.1.-, 1.5.1.29, 1.5.1.39, 1.5.1.41, 1.5.1.42
   2 H(+) + NADH(2-) + flavin mononucleotide ⇌ FMNH2 + NAD(+)  (intracellular)
   Genes: MetaCyc_GJ7I_3114_MONOMER

3. glutamate--2''-deamino-2''-hydroxyparomamine aminotransferase, EC 2.6.1.94
   2-oxoglutarate + 2'-deamino-2'-hydroxyneamine ⇌ L-glutamate + 2'-deamino-2'-hydroxy-6'-dehydroparomamine  (intracellular)
   Genes: MetaCyc_GJ7I_3322_MONOMER

4. 2'-N-acetylparomamine acetylhydrolase, EC 3.5.1.-, 3.5.1.112
   H2O + 2'-N-acetylparomamine ⇌ paromamine + acetate  (intracellular)

5. paromamine:oxygen oxidoreductase, EC 1.1.3.43
   paromamine + dioxygen ⇌ 6'-oxoparomamine + hydrogen peroxide  (intracellular)

6. 2-deoxystreptamine glucosyltransferase, EC 2.4.1.284
   H(+) + UDP + 2'-deamino-2'-hydroxyparomamine ⇌ UDP-D-glucose(2-) + 2-deoxystreptamine  (intracellular)

7. UDP-N-acetyl-D-glucosamine:2-deoxystreptamine N-acetyl-D-glucosaminyltransferase, EC 2.4.1.283
   H(+) + UDP + 2'-N-acetylparomamine ⇌ UDP-N-acetyl-alpha-D-glucosamine(2-) + 2-deoxystreptamine  (intracellular)

8. L-glutamine:3-amino-2,3-dideoxy-scyllo-inosose aminotransferase, EC 2.6.1.-
   2-oxoglutaramate + 2-deoxystreptamine ⇌ L-glutamine zwitterion + 3-amino-2,3-dideoxy-scyllo-inosose  (intracellular)
   Genes: MetaCyc_GJ7I_526_MONOMER

9. 2-deoxy-scyllo-inosamine dehydrogenase, EC 1.1.1.329
   H(+) + NADPH + 3-amino-2,3-dideoxy-scyllo-inosose ⇌ NADP(+) + 2-deoxy-scyllo-inosamine  (intracellular)

10. L-glutamine:2-deoxy-scyllo-inosose aminotransferase, EC 2.6.1.-, 2.6.1.50
   2-oxoglutaramate + 2-deoxy-scyllo-inosamine ⇌ L-glutamine zwitterion + 2-deoxy-L-scyllo-inosose  (intracellular)
   Genes: MetaCyc_GJ7I_526_MONOMER

11. D-glucose-6-phosphate phosphate-lyase (2-deoxy-scyllo-inosose-forming), EC 4.2.3.124
   beta-D-glucose 6-phosphate(2-) ⇌ 2-deoxy-L-scyllo-inosose + phosphate  (intracellular)
   Genes: MetaCyc_GJ7I_2054_MONOMER

Subsystem: Butirosin and neomycin biosynthesis